MapMan bin: DNA damage response > nucleotide excision repair (NER) > DNA repair endonuclease (XPG)
Species: Hordeum vulgare
Database: MapMan bin assignment (PLAZA 5.0)
Identifier: 14.6.5
Parent bin: DNA damage response > nucleotide excision repair (NER)

Genes assigned to this bin (1):
- Horvu_MOREX_4H01G398100
